Peptide metabolism in Paeniclostridium sordellii SSCC42239
Subsystem of AGORA2 Paeniclostridium sordellii SSCC42239, a genome-scale metabolic model of Paeniclostridium sordellii SSCC42239, version 2.01. It holds 18 reactions and 7 genes.
Reactions are grouped by the subsystem they have in other AGORA2 strains.

reaction | equation | compartment | EC | gene rule | PMID
Hydrolysis of L-alanyl-L-aspartate | L-alanyl-L-aspartate + H2O <-> L-alanine + L-aspartate | cytoplasm | 3.4.11.23 | Paeniclostridium_sordellii_SSCC42239__.RAST.CDS.1177 or Paeniclostridium_sordellii_SSCC42239__.RAST.CDS.1990 or Paeniclostridium_sordellii_SSCC42239__.RAST.CDS.2245 or Paeniclostridium_sordellii_SSCC42239__.RAST.CDS.290 or Paeniclostridium_sordellii_SSCC42239__.RAST.CDS.1723 or Paeniclostridium_sordellii_SSCC42239__.RAST.CDS.3016 or Paeniclostridium_sordellii_SSCC42239__.RAST.CDS.530 | -
Hydrolysis of L-alanyl-L-glutamine | L-alanyl-L-glutamine + H2O <-> L-alanine + L-glutamine | cytoplasm | 3.4.11.23 | Paeniclostridium_sordellii_SSCC42239__.RAST.CDS.1990 or Paeniclostridium_sordellii_SSCC42239__.RAST.CDS.1177 or Paeniclostridium_sordellii_SSCC42239__.RAST.CDS.2245 or Paeniclostridium_sordellii_SSCC42239__.RAST.CDS.290 or Paeniclostridium_sordellii_SSCC42239__.RAST.CDS.1723 or Paeniclostridium_sordellii_SSCC42239__.RAST.CDS.3016 or Paeniclostridium_sordellii_SSCC42239__.RAST.CDS.530 | -
Hydrolysis of L-alanyl-L-glutamate | L-alanyl-L-glutamate + H2O <-> L-alanine + L-glutamate | cytoplasm | 3.4.11.23 | Paeniclostridium_sordellii_SSCC42239__.RAST.CDS.1177 or Paeniclostridium_sordellii_SSCC42239__.RAST.CDS.1990 or Paeniclostridium_sordellii_SSCC42239__.RAST.CDS.1723 or Paeniclostridium_sordellii_SSCC42239__.RAST.CDS.290 or Paeniclostridium_sordellii_SSCC42239__.RAST.CDS.2245 or Paeniclostridium_sordellii_SSCC42239__.RAST.CDS.3016 or Paeniclostridium_sordellii_SSCC42239__.RAST.CDS.530 | -
Hydrolysis of L-alanylglycine | L-alanylglycine + H2O <-> L-alanine + Glycine | cytoplasm | 3.4.11.23 | Paeniclostridium_sordellii_SSCC42239__.RAST.CDS.1990 or Paeniclostridium_sordellii_SSCC42239__.RAST.CDS.1177 or Paeniclostridium_sordellii_SSCC42239__.RAST.CDS.1723 or Paeniclostridium_sordellii_SSCC42239__.RAST.CDS.2245 or Paeniclostridium_sordellii_SSCC42239__.RAST.CDS.290 or Paeniclostridium_sordellii_SSCC42239__.RAST.CDS.3016 or Paeniclostridium_sordellii_SSCC42239__.RAST.CDS.530 | -
Hydrolysis of L-alanyl-L-histidine | L-alanyl-L-histidine + H2O <-> L-alanine + L-histidine | cytoplasm | 3.4.11.23 | Paeniclostridium_sordellii_SSCC42239__.RAST.CDS.1990 or Paeniclostridium_sordellii_SSCC42239__.RAST.CDS.1177 or Paeniclostridium_sordellii_SSCC42239__.RAST.CDS.2245 or Paeniclostridium_sordellii_SSCC42239__.RAST.CDS.290 or Paeniclostridium_sordellii_SSCC42239__.RAST.CDS.1723 or Paeniclostridium_sordellii_SSCC42239__.RAST.CDS.3016 or Paeniclostridium_sordellii_SSCC42239__.RAST.CDS.530 | -
Hydrolysis of L-alanyl-L-leucine | L-alanyl-L-leucine + H2O <-> L-alanine + L-leucine | cytoplasm | 3.4.11.23 | Paeniclostridium_sordellii_SSCC42239__.RAST.CDS.1990 or Paeniclostridium_sordellii_SSCC42239__.RAST.CDS.1177 or Paeniclostridium_sordellii_SSCC42239__.RAST.CDS.1723 or Paeniclostridium_sordellii_SSCC42239__.RAST.CDS.290 or Paeniclostridium_sordellii_SSCC42239__.RAST.CDS.2245 or Paeniclostridium_sordellii_SSCC42239__.RAST.CDS.3016 or Paeniclostridium_sordellii_SSCC42239__.RAST.CDS.530 | -
Hydrolysis of L-alanyl-L-threonine | L-alanyl-L-threonine + H2O <-> L-alanine + L-threonine | cytoplasm | 3.4.11.23 | Paeniclostridium_sordellii_SSCC42239__.RAST.CDS.1990 or Paeniclostridium_sordellii_SSCC42239__.RAST.CDS.1177 or Paeniclostridium_sordellii_SSCC42239__.RAST.CDS.2245 or Paeniclostridium_sordellii_SSCC42239__.RAST.CDS.290 or Paeniclostridium_sordellii_SSCC42239__.RAST.CDS.1723 or Paeniclostridium_sordellii_SSCC42239__.RAST.CDS.3016 or Paeniclostridium_sordellii_SSCC42239__.RAST.CDS.530 | -
Hydrolysis of L-methionyl-L-alanine | H2O + L-methionyl-L-alanine <-> L-alanine + L-methionine | cytoplasm | 3.4.11.23 | Paeniclostridium_sordellii_SSCC42239__.RAST.CDS.1990 or Paeniclostridium_sordellii_SSCC42239__.RAST.CDS.1177 or Paeniclostridium_sordellii_SSCC42239__.RAST.CDS.1723 or Paeniclostridium_sordellii_SSCC42239__.RAST.CDS.290 or Paeniclostridium_sordellii_SSCC42239__.RAST.CDS.2245 or Paeniclostridium_sordellii_SSCC42239__.RAST.CDS.3016 or Paeniclostridium_sordellii_SSCC42239__.RAST.CDS.530 | -
Hydrolysis of Glycyl-L-methionine | Glycyl-L-methionine + H2O <-> Glycine + L-methionine | cytoplasm | 3.4.11.23 | Paeniclostridium_sordellii_SSCC42239__.RAST.CDS.1990 or Paeniclostridium_sordellii_SSCC42239__.RAST.CDS.1177 or Paeniclostridium_sordellii_SSCC42239__.RAST.CDS.1723 or Paeniclostridium_sordellii_SSCC42239__.RAST.CDS.2245 or Paeniclostridium_sordellii_SSCC42239__.RAST.CDS.290 or Paeniclostridium_sordellii_SSCC42239__.RAST.CDS.3016 or Paeniclostridium_sordellii_SSCC42239__.RAST.CDS.530 | -
Hydrolysis of Glycyl-L-asparagine | Glycyl-L-asparagine + H2O <-> L-asparagine + Glycine | cytoplasm | 3.4.11.23 | Paeniclostridium_sordellii_SSCC42239__.RAST.CDS.1177 or Paeniclostridium_sordellii_SSCC42239__.RAST.CDS.1990 or Paeniclostridium_sordellii_SSCC42239__.RAST.CDS.1723 or Paeniclostridium_sordellii_SSCC42239__.RAST.CDS.290 or Paeniclostridium_sordellii_SSCC42239__.RAST.CDS.2245 or Paeniclostridium_sordellii_SSCC42239__.RAST.CDS.3016 or Paeniclostridium_sordellii_SSCC42239__.RAST.CDS.530 | -
Hydrolysis of Glycyl-L-aspartate | Glycyl-L-aspartate + H2O <-> L-aspartate + Glycine | cytoplasm | 3.4.11.23 | Paeniclostridium_sordellii_SSCC42239__.RAST.CDS.1990 or Paeniclostridium_sordellii_SSCC42239__.RAST.CDS.1177 or Paeniclostridium_sordellii_SSCC42239__.RAST.CDS.1723 or Paeniclostridium_sordellii_SSCC42239__.RAST.CDS.2245 or Paeniclostridium_sordellii_SSCC42239__.RAST.CDS.290 or Paeniclostridium_sordellii_SSCC42239__.RAST.CDS.3016 or Paeniclostridium_sordellii_SSCC42239__.RAST.CDS.530 | -
Hydrolysis of Glycyl-L-glutamine | Glycyl-L-glutamine + H2O <-> L-glutamine + Glycine | cytoplasm | 3.4.11.23 | Paeniclostridium_sordellii_SSCC42239__.RAST.CDS.1990 or Paeniclostridium_sordellii_SSCC42239__.RAST.CDS.1177 or Paeniclostridium_sordellii_SSCC42239__.RAST.CDS.1723 or Paeniclostridium_sordellii_SSCC42239__.RAST.CDS.2245 or Paeniclostridium_sordellii_SSCC42239__.RAST.CDS.290 or Paeniclostridium_sordellii_SSCC42239__.RAST.CDS.3016 or Paeniclostridium_sordellii_SSCC42239__.RAST.CDS.530 | -
Hydrolysis of Glycyl-L-glutamate | Glycyl-L-glutamate + H2O <-> L-glutamate + Glycine | cytoplasm | 3.4.11.23 | Paeniclostridium_sordellii_SSCC42239__.RAST.CDS.1177 or Paeniclostridium_sordellii_SSCC42239__.RAST.CDS.1990 or Paeniclostridium_sordellii_SSCC42239__.RAST.CDS.2245 or Paeniclostridium_sordellii_SSCC42239__.RAST.CDS.290 or Paeniclostridium_sordellii_SSCC42239__.RAST.CDS.1723 or Paeniclostridium_sordellii_SSCC42239__.RAST.CDS.3016 or Paeniclostridium_sordellii_SSCC42239__.RAST.CDS.530 | -
Hydrolysis of Glycylleucine | Glycylleucine + H2O <-> Glycine + L-leucine | cytoplasm | 3.4.11.2 | Paeniclostridium_sordellii_SSCC42239__.RAST.CDS.1990 or Paeniclostridium_sordellii_SSCC42239__.RAST.CDS.1177 or Paeniclostridium_sordellii_SSCC42239__.RAST.CDS.290 or Paeniclostridium_sordellii_SSCC42239__.RAST.CDS.2245 or Paeniclostridium_sordellii_SSCC42239__.RAST.CDS.1723 or Paeniclostridium_sordellii_SSCC42239__.RAST.CDS.3016 or Paeniclostridium_sordellii_SSCC42239__.RAST.CDS.530 | -
Hydrolysis of Glycylphenylalanine | Glycylphenylalanine + H2O <-> Glycine + L-phenylalanine | cytoplasm | 3.4.11.2 | Paeniclostridium_sordellii_SSCC42239__.RAST.CDS.1990 or Paeniclostridium_sordellii_SSCC42239__.RAST.CDS.1177 or Paeniclostridium_sordellii_SSCC42239__.RAST.CDS.2245 or Paeniclostridium_sordellii_SSCC42239__.RAST.CDS.290 or Paeniclostridium_sordellii_SSCC42239__.RAST.CDS.1723 or Paeniclostridium_sordellii_SSCC42239__.RAST.CDS.3016 or Paeniclostridium_sordellii_SSCC42239__.RAST.CDS.530 | -
Hydrolysis of Prolylglycine | Glycylproline + H2O <-> Glycine + L-proline | cytoplasm | 3.4.13.18 | Paeniclostridium_sordellii_SSCC42239__.RAST.CDS.1990 or Paeniclostridium_sordellii_SSCC42239__.RAST.CDS.1177 or Paeniclostridium_sordellii_SSCC42239__.RAST.CDS.290 or Paeniclostridium_sordellii_SSCC42239__.RAST.CDS.2245 or Paeniclostridium_sordellii_SSCC42239__.RAST.CDS.1723 or Paeniclostridium_sordellii_SSCC42239__.RAST.CDS.3016 or Paeniclostridium_sordellii_SSCC42239__.RAST.CDS.530 | -
Hydrolysis of Glycyl-L-tyrosine | Glycyl-L-tyrosine + H2O <-> Glycine + L-tyrosine | cytoplasm | 3.4.11.23 | Paeniclostridium_sordellii_SSCC42239__.RAST.CDS.1990 or Paeniclostridium_sordellii_SSCC42239__.RAST.CDS.1177 or Paeniclostridium_sordellii_SSCC42239__.RAST.CDS.2245 or Paeniclostridium_sordellii_SSCC42239__.RAST.CDS.290 or Paeniclostridium_sordellii_SSCC42239__.RAST.CDS.1723 or Paeniclostridium_sordellii_SSCC42239__.RAST.CDS.3016 or Paeniclostridium_sordellii_SSCC42239__.RAST.CDS.530 | -
Gly-Cys aminopeptidase | Gly-Cys + H2O -> L-cysteine + Glycine | cytoplasm | - | Paeniclostridium_sordellii_SSCC42239__.RAST.CDS.1177 or Paeniclostridium_sordellii_SSCC42239__.RAST.CDS.1990 or Paeniclostridium_sordellii_SSCC42239__.RAST.CDS.290 or Paeniclostridium_sordellii_SSCC42239__.RAST.CDS.2245 or Paeniclostridium_sordellii_SSCC42239__.RAST.CDS.1723 or Paeniclostridium_sordellii_SSCC42239__.RAST.CDS.3016 or Paeniclostridium_sordellii_SSCC42239__.RAST.CDS.530 | -

Genes: Paeniclostridium_sordellii_SSCC42239__.RAST.CDS.1177, Paeniclostridium_sordellii_SSCC42239__.RAST.CDS.1990, Paeniclostridium_sordellii_SSCC42239__.RAST.CDS.2245, Paeniclostridium_sordellii_SSCC42239__.RAST.CDS.290, Paeniclostridium_sordellii_SSCC42239__.RAST.CDS.1723, Paeniclostridium_sordellii_SSCC42239__.RAST.CDS.3016, Paeniclostridium_sordellii_SSCC42239__.RAST.CDS.530